RNA biosynthesis > RNA polymerase II-dependent transcription > transcription elongation > PAF1C transcription initiation and elongation complex
Selaginella moellendorffii, MapMan bin assignment (PLAZA 5.0)

Identifier: 15.3.5.1
Parent bin: RNA biosynthesis > RNA polymerase II-dependent transcription > transcription elongation
Child terms with annotated genes: RNA biosynthesis > RNA polymerase II-dependent transcription > transcription elongation > PAF1C transcription initiation and elongation complex > component ELF7/PAF1 (1); RNA biosynthesis > RNA polymerase II-dependent transcription > transcription elongation > PAF1C transcription initiation and elongation complex > component VIP4/LEO1 (1); RNA biosynthesis > RNA polymerase II-dependent transcription > transcription elongation > PAF1C transcription initiation and elongation complex > component VIP5/RTF1 (1); RNA biosynthesis > RNA polymerase II-dependent transcription > transcription elongation > PAF1C transcription initiation and elongation complex > component VIP6/CTR9 (1); RNA biosynthesis > RNA polymerase II-dependent transcription > transcription elongation > PAF1C transcription initiation and elongation complex > component VIP3/SKI8 (1)

RNA biosynthesis > RNA polymerase II-dependent transcription > transcription elongation > PAF1C transcription initiation and elongation complex > component ELF7/PAF1 (1):
SMO116G0383

RNA biosynthesis > RNA polymerase II-dependent transcription > transcription elongation > PAF1C transcription initiation and elongation complex > component VIP4/LEO1 (1):
SMO301G0010

RNA biosynthesis > RNA polymerase II-dependent transcription > transcription elongation > PAF1C transcription initiation and elongation complex > component VIP5/RTF1 (1):
SMO118G0429

RNA biosynthesis > RNA polymerase II-dependent transcription > transcription elongation > PAF1C transcription initiation and elongation complex > component VIP6/CTR9 (1):
- SMO143G0189

RNA biosynthesis > RNA polymerase II-dependent transcription > transcription elongation > PAF1C transcription initiation and elongation complex > component VIP3/SKI8 (1):
- SMO244G0035
